Pathway: Arginine and proline metabolism - Bordetella genomosp. 8
KEGG pathway bgv00330
Organism: Bordetella genomosp. 8 (Prokaryotes > Bacteria > Betaproteobacteria > Bordetella)
Genes are placed on KEGG's reference pathway by orthology. The organism may not use every step.
Class: Metabolism > Amino acid metabolism

## Proline biosynthesis, glutamate => proline (module M00015, complete in this genome)
Step 1: L-Glutamate => L-Glutamyl 5-phosphate. ATP + L-Glutamate <=> ADP + L-Glutamyl 5-phosphate (R00239, EC 2.7.2.11). Catalysed by glutamate 5-kinase: CAL12_01770.
Step 2: L-Glutamyl 5-phosphate => L-Glutamate 5-semialdehyde. L-Glutamate 5-semialdehyde + Orthophosphate + NADP+ <=> L-Glutamyl 5-phosphate + NADPH + H+ (R03313, EC 1.2.1.41). Catalysed by glutamate-5-semialdehyde dehydrogenase: CAL12_08715.
Step 3: L-Glutamate 5-semialdehyde <=> (S)-1-Pyrroline-5-carboxylate. L-Glutamate 5-semialdehyde <=> (S)-1-Pyrroline-5-carboxylate + H2O (R03314). Non-enzymatic.
Step 4: (S)-1-Pyrroline-5-carboxylate <=> L-Proline. L-Proline + NADP+ <=> (S)-1-Pyrroline-5-carboxylate + NADPH + H+ (R01251, EC 1.5.1.2). Catalysed by pyrroline-5-carboxylate reductase: CAL12_15510, CAL12_20725.

## Proline degradation, proline => glutamate (module M00970, complete in this genome)
Step 1: L-Proline => (S)-1-Pyrroline-5-carboxylate. L-Proline + Quinone <=> (S)-1-Pyrroline-5-carboxylate + Hydroquinone (R01253, EC 1.5.5.2). Catalysed by RHH-type transcriptional regulator, proline utilization regulon repressor / proline dehydrogenase / delta 1-pyrroline-5-carboxylate dehydrogenase: putA (CAL12_17360).
Step 2: (S)-1-Pyrroline-5-carboxylate <=> L-Glutamate 5-semialdehyde. L-Glutamate 5-semialdehyde <=> (S)-1-Pyrroline-5-carboxylate + H2O (R03314). Non-enzymatic.
Step 3: L-Glutamate 5-semialdehyde => L-Glutamate. L-Glutamate 5-semialdehyde + NADP+ + H2O <=> L-Glutamate + NADPH + H+ (R13148, EC 1.2.1.88). Catalysed by RHH-type transcriptional regulator, proline utilization regulon repressor / proline dehydrogenase / delta 1-pyrroline-5-carboxylate dehydrogenase: putA.

## Polyamine biosynthesis, arginine => agmatine => putrescine => spermidine (module M00133, partly present)
Step 1: L-Arginine => Agmatine. L-Arginine <=> Agmatine + CO2 (R00566, EC 4.1.1.19). Catalysed by arginine decarboxylase: CAL12_02635.
Step 2: Agmatine => Putrescine. Agmatine + H2O <=> Putrescine + Urea (R01157, EC 3.5.3.11). Catalysed by agmatinase: CAL12_10830.
Step 3: New starting compound: S-Adenosyl-L-methionine => S-Adenosylmethioninamine. Reaction R00178. No gene is listed for this step.
Step 4: S-Adenosylmethioninamine + Putrescine => Spermidine. Reaction R01920. No gene is listed for this step.

## Further reactions
* N4-Acetylaminobutanal => 4-Acetamidobutanoate. N4-Acetylaminobutanal + NAD+ + H2O <=> 4-Acetamidobutanoate + NADH + H+ (R05050, EC 1.2.1.3). Catalysed by aldehyde dehydrogenase (NAD+): CAL12_00450.
* gamma-Glutamyl-gamma-aminobutyraldehyde => 4-(L-gamma-Glutamylamino)butanoate. gamma-Glutamyl-gamma-aminobutyraldehyde + NAD+ + H2O <=> 4-(L-gamma-Glutamylamino)butanoate + NADH + H+ (R07417, EC 1.2.1.99). Catalysed by 4-(gamma-glutamylamino)butanal dehydrogenase: CAL12_02390.
* gamma-Glutamyl-gamma-aminobutyraldehyde => 4-(L-gamma-Glutamylamino)butanoate. gamma-Glutamyl-gamma-aminobutyraldehyde + NADP+ + H2O <=> 4-(L-gamma-Glutamylamino)butanoate + NADPH + H+ (R07418, EC 1.2.1.99). Catalysed by 4-(gamma-glutamylamino)butanal dehydrogenase: CAL12_02390.
* (S)-1-Pyrroline-5-carboxylate <=> L-Proline. L-Proline + NAD+ <=> (S)-1-Pyrroline-5-carboxylate + NADH + H+ (R01248, EC 1.5.1.2). Catalysed by pyrroline-5-carboxylate reductase: CAL12_15510, CAL12_20725.
* L-Arginine => L-Ornithine. L-Arginine + H2O <=> L-Ornithine + Urea (R00551, EC 3.5.3.1). Catalysed by arginase: CAL12_15545.
* 4-Guanidinobutanamide => 4-Guanidinobutanoate. 4-Guanidinobutanamide + H2O <=> 4-Guanidinobutanoate + Ammonia (R03180, EC 3.5.1.4). Catalysed by amidase: CAL12_06265, CAL12_13905, CAL12_21135, CAL12_23325, CAL12_24320.
* Octopine => L-Arginine. Octopine + H2O + Acceptor <=> L-Arginine + Pyruvate + Reduced acceptor (R12707). Catalysed by octopine oxidase subunit A: CAL12_03460, CAL12_07110, CAL12_15060; octopine oxidase subunit B: CAL12_03450, CAL12_07100, CAL12_15050.
* 4-Aminobutyraldehyde => 4-Aminobutanoate. 4-Aminobutyraldehyde + NADP+ + H2O <=> 4-Aminobutanoate + NADPH + H+ (R01986, EC 1.2.1.3). Catalysed by aldehyde dehydrogenase (NAD+): CAL12_00450.
* 4-Aminobutyraldehyde => 4-Aminobutanoate. 4-Aminobutyraldehyde + NAD+ + H2O <=> 4-Aminobutanoate + NADH + H+ (R02549, EC 1.2.1.3). Catalysed by aldehyde dehydrogenase (NAD+): CAL12_00450.
* Creatinine <=> Creatine. Creatinine + H2O <=> Creatine (R01884, EC 3.5.2.10). Catalysed by creatinine amidohydrolase: CAL12_24475.
* Creatinine => N-Methylhydantoin. Creatinine + H2O <=> N-Methylhydantoin + Ammonia (R02922, EC 3.5.4.21). Catalysed by cytosine/creatinine deaminase: CAL12_03120, CAL12_24505.
* N-Methylhydantoin <=> N-Carbamoylsarcosine. ATP + N-Methylhydantoin + 2 H2O <=> ADP + Orthophosphate + N-Carbamoylsarcosine (R03187, EC 3.5.2.14). Catalysed by N-methylhydantoinase A: CAL12_01585, CAL12_11255, CAL12_13995, CAL12_15095, CAL12_20125, CAL12_25915; N-methylhydantoinase B: CAL12_01590, CAL12_11260, CAL12_13990, CAL12_15100, CAL12_20120, CAL12_20980, CAL12_25910.
* L-Glutamate 5-semialdehyde => L-Glutamate. L-Glutamate 5-semialdehyde + NAD+ + H2O <=> L-Glutamate + NADH + H+ (R00245, EC 1.2.1.88). Catalysed by RHH-type transcriptional regulator, proline utilization regulon repressor / proline dehydrogenase / delta 1-pyrroline-5-carboxylate dehydrogenase: putA.
* (S)-1-Pyrroline-5-carboxylate => L-Glutamate. (S)-1-Pyrroline-5-carboxylate + NAD+ + 2 H2O <=> L-Glutamate + NADH + H+ (R00707, EC 1.2.1.88). Catalysed by RHH-type transcriptional regulator, proline utilization regulon repressor / proline dehydrogenase / delta 1-pyrroline-5-carboxylate dehydrogenase: putA.
* L-Proline => Hydroxyproline. L-Proline + 2-Oxoglutarate + Oxygen <=> Hydroxyproline + Succinate + CO2 (R01252, EC 1.14.11.2). Catalysed by prolyl 4-hydroxylase: CAL12_18845.
* L-1-Pyrroline-3-hydroxy-5-carboxylate => Hydroxyproline. Hydroxyproline + NAD+ <=> L-1-Pyrroline-3-hydroxy-5-carboxylate + NADH + H+ (R03291, EC 1.5.1.2). Catalysed by pyrroline-5-carboxylate reductase: CAL12_15510, CAL12_20725.
* L-1-Pyrroline-3-hydroxy-5-carboxylate => Hydroxyproline. Hydroxyproline + NADP+ <=> L-1-Pyrroline-3-hydroxy-5-carboxylate + NADPH + H+ (R03293, EC 1.5.1.2). Catalysed by pyrroline-5-carboxylate reductase: CAL12_15510, CAL12_20725.
* L-4-Hydroxyglutamate semialdehyde => L-erythro-4-Hydroxyglutamate. L-erythro-4-Hydroxyglutamate + NADH + H+ <=> L-4-Hydroxyglutamate semialdehyde + NAD+ + H2O (R05051, EC 1.2.1.88). Catalysed by RHH-type transcriptional regulator, proline utilization regulon repressor / proline dehydrogenase / delta 1-pyrroline-5-carboxylate dehydrogenase: putA.
* L-erythro-4-Hydroxyglutamate => (4R)-4-Hydroxy-2-oxoglutarate. L-erythro-4-Hydroxyglutamate + 2-Oxoglutarate <=> (4R)-4-Hydroxy-2-oxoglutarate + L-Glutamate (R05052, EC 2.6.1.1). Catalysed by aspartate aminotransferase: CAL12_07185, CAL12_11275.
* L-erythro-4-Hydroxyglutamate => (4R)-4-Hydroxy-2-oxoglutarate. D-Aspartate + (4R)-4-Hydroxy-2-oxoglutarate <=> Oxaloacetate + L-erythro-4-Hydroxyglutamate (R05053, EC 2.6.1.21). Catalysed by D-alanine transaminase: CAL12_26790.
* L-1-Pyrroline-3-hydroxy-5-carboxylate => L-erythro-4-Hydroxyglutamate. L-1-Pyrroline-3-hydroxy-5-carboxylate + NAD+ + 2 H2O <=> L-erythro-4-Hydroxyglutamate + NADH + H+ (R04444, EC 1.2.1.88). Catalysed by RHH-type transcriptional regulator, proline utilization regulon repressor / proline dehydrogenase / delta 1-pyrroline-5-carboxylate dehydrogenase: putA.
* L-1-Pyrroline-3-hydroxy-5-carboxylate => L-erythro-4-Hydroxyglutamate. L-1-Pyrroline-3-hydroxy-5-carboxylate + NADP+ + 2 H2O <=> L-erythro-4-Hydroxyglutamate + NADPH + H+ (R04445, EC 1.2.1.88). Catalysed by RHH-type transcriptional regulator, proline utilization regulon repressor / proline dehydrogenase / delta 1-pyrroline-5-carboxylate dehydrogenase: putA.
* L-Proline <=> D-Proline (R01255, EC 5.1.1.4). Catalysed by proline racemase: CAL12_15140, CAL12_20730, CAL12_21130.
* L-Ornithine <=> L-Proline. L-Ornithine <=> L-Proline + Ammonia (R00671, EC 4.3.1.12). Catalysed by ornithine cyclodeaminase: CAL12_09350.
* Peptide => L-Proline. Peptide + H2O <=> L-Proline + Peptide (R00135, EC 3.4.11.5). Catalysed by proline iminopeptidase: CAL12_02265.

## Modules complete in this genome
* Proline biosynthesis, glutamate => proline (M00015)
* Proline degradation, proline => glutamate (M00970)
